Photosynthesis > photophosphorylation > chlororespiration > NADH dehydrogenase-like (NDH) complex > subcomplex B > component PnsB1/NDF1
Tripterygium wilfordii, MapMan bin assignment (PLAZA 5.0)

Identifier: 1.1.8.1.3.1
Parent bin: Photosynthesis > photophosphorylation > chlororespiration > NADH dehydrogenase-like (NDH) complex > subcomplex B

Genes assigned to this bin (1):
- TWI18G0485
